# Taurine and hypotaurine metabolism - Nocardioides dokdonensis
KEGG pathway ndk00430
Organism: Nocardioides dokdonensis (Prokaryotes > Bacteria > Actinomycetota > Nocardioides)
The steps and any description are KEGG's general ones. This genome's genes are matched to them by orthology.
Class: Metabolism > Metabolism of other amino acids

Reactions:
  2-Oxoglutarate + Taurine => L-Glutamate + Sulfoacetaldehyde. Taurine + 2-Oxoglutarate <=> Sulfoacetaldehyde + L-Glutamate (R01684, EC 2.6.1.55). Catalysed by taurine---2-oxoglutarate transaminase: tpa_1 (I601_1422).
  L-Glutamate => 2-Oxoglutarate. L-Glutamate + NAD+ + H2O <=> 2-Oxoglutarate + Ammonia + NADH + H+ (R00243, EC 1.4.1.2). Catalysed by glutamate dehydrogenase: gdhB_2 (I601_2201).
  Taurine => 5-L-Glutamyl-taurine. (5-L-Glutamyl)-peptide + Taurine <=> Peptide + 5-L-Glutamyl-taurine (R01687, EC 2.3.2.2). Catalysed by gamma-glutamyltranspeptidase / glutathione hydrolase: ggt (I601_1895).
  L-Alanine <=> Pyruvate. L-Alanine + NAD+ + H2O <=> Pyruvate + Ammonia + NADH + H+ (R00396, EC 1.4.1.1). Catalysed by alanine dehydrogenase: ald_3 (I601_3081).
